Organism: Salegentibacter flavus. Proteins placed by automatic annotation (unreviewed entries).

Sub-pathway: (S)-tetrahydrodipicolinate from L-aspartate
Step 1 of 4: aspartate kinase (EC 2.7.2.4). Genes: SAMN05660413_00066 (A0A1I4XHT2), SAMN05660413_01163 (A0A1I4Z844)
  L-aspartate + ATP = 4-phospho-L-aspartate + ADP [RHEA:23776]
Step 1 of 4: aspartate kinase (EC 2.7.2.4); homoserine dehydrogenase (EC 1.1.1.3). Genes: SAMN05660413_02394 (A0A1I5BHX4)
  L-aspartate + ATP = 4-phospho-L-aspartate + ADP [RHEA:23776]
  L-homoserine + NADP(+) = L-aspartate 4-semialdehyde + NADPH + H(+) [RHEA:15761]
  L-homoserine + NAD(+) = L-aspartate 4-semialdehyde + NADH + H(+) [RHEA:15757]
Step 2 of 4: aspartate-semialdehyde dehydrogenase (EC 1.2.1.11). Genes: asd (SAMN05660413_02136, A0A1I5B082)
  L-aspartate 4-semialdehyde + phosphate + NADP(+) = 4-phospho-L-aspartate + NADPH + H(+) [RHEA:24284]
Step 3 of 4: 4-hydroxy-tetrahydrodipicolinate synthase (EC 4.3.3.7). Genes: dapA (SAMN05660413_00473, A0A1I4Y4S6)
  L-aspartate 4-semialdehyde + pyruvate = (2S,4S)-4-hydroxy-2,3,4,5-tetrahydrodipicolinate + H2O + H(+) [RHEA:34171]
Step 4 of 4: 4-hydroxy-tetrahydrodipicolinate reductase (EC 1.17.1.8). Genes: dapB (SAMN05660413_02440, A0A1I5BKU8)
  (S)-2,3,4,5-tetrahydrodipicolinate + NADP(+) + H2O = (2S,4S)-4-hydroxy-2,3,4,5-tetrahydrodipicolinate + NADPH + H(+) [RHEA:35331]
  (S)-2,3,4,5-tetrahydrodipicolinate + NAD(+) + H2O = (2S,4S)-4-hydroxy-2,3,4,5-tetrahydrodipicolinate + NADH + H(+) [RHEA:35323]

Sub-pathway: DL-2,6-diaminopimelate from LL-2,6-diaminopimelate
Step 1 of 1: diaminopimelate epimerase (EC 5.1.1.7). Genes: dapF (SAMN05660413_00452, A0A1I4Y2M0)
  (2S,6S)-2,6-diaminopimelate = meso-2,6-diaminopimelate [RHEA:15393]

Sub-pathway: L-lysine from DL-2,6-diaminopimelate
Step 1 of 1: diaminopimelate decarboxylase (EC 4.1.1.20). Genes: lysA (SAMN05660413_02277, A0A1I5BB83)
  meso-2,6-diaminopimelate + H(+) = L-lysine + CO2 [RHEA:15101]

Pathway: L-lysine biosynthesis via DAP pathway (amino-acid biosynthesis) in Salegentibacter flavus.
